Ubiquinone biosynthesis in Parvularcula marina

Class: Cofactor biosynthesis. Proteins placed by automatic annotation (unreviewed entries).

Member: 4-hydroxybenzoate polyprenyltransferase (EC 2.5.1.39). Genes: ubiA (DX908_05735, A0A371RH92)
  all-trans-octaprenyl diphosphate + 4-hydroxybenzoate = 4-hydroxy-3-(all-trans-octaprenyl)benzoate + diphosphate [RHEA:27782]
Member: 2-methoxy-6-polyprenyl-1,4-benzoquinol methylase (EC 2.1.1.201); demethylmenaquinone methyltransferase (EC 2.1.1.163). Genes: ubiE (DX908_09425, A0A371RJ33)
  a 2-methoxy-6-(all-trans-polyprenyl)benzene-1,4-diol + S-adenosyl-L-methionine = a 5-methoxy-2-methyl-3-(all-trans-polyprenyl)benzene-1,4-diol + S-adenosyl-L-homocysteine + H(+) [RHEA:28286]
  a 2-demethylmenaquinol + S-adenosyl-L-methionine = a menaquinol + S-adenosyl-L-homocysteine + H(+) [RHEA:42640]
Member: 3-demethylubiquinol 3-O-methyltransferase (EC 2.1.1.64); 2-polyprenyl-6-hydroxyphenol methylase (EC 2.1.1.222). Genes: ubiG (DX908_04080, A0A371RGF2)
  a 3-demethylubiquinol + S-adenosyl-L-methionine = a ubiquinol + S-adenosyl-L-homocysteine + H(+) [RHEA:44380]
  a 3-(all-trans-polyprenyl)benzene-1,2-diol + S-adenosyl-L-methionine = a 2-methoxy-6-(all-trans-polyprenyl)phenol + S-adenosyl-L-homocysteine + H(+) [RHEA:31411]
Member: 3-demethoxyubiquinol 3-hydroxylase (EC 1.14.99.60). Genes: coq7 (DX908_03700, A0A371RLJ7)
  a 5-methoxy-2-methyl-3-(all-trans-polyprenyl)benzene-1,4-diol + AH2 + O2 = a 3-demethylubiquinol + A + H2O [RHEA:50908]
Other members. Genes: DX908_08885 (A0A371RIT6), ubiB (DX908_09430, A0A371RJ48)
